Primary bile acid biosynthesis in Bianquea renquensis
Subsystem of 2763661.3 (emmamglass/ProbioticsAndWomensHealth), a genome-scale metabolic model of Bianquea renquensis. It holds 4 reactions and 1 gene.
The model file names no subsystems; reactions are grouped by the subsystem or pathway that their identifiers have in BiGG, VMH, KEGG or MetaCyc, so a group may be only a fragment of its pathway.
The model names genes by KEGG entries, such as elim:B2M23_16225. These are probably homologs, not this organism's own genes.

- Glycochenodeoxycholate + H2O <-> Chenodiol + Glycine in the cytosol. Glycochenodeoxycholate amidohydrolase (EC 3.5.1.24), encoded by elim:B2M23_16225.
- Glycocholate + H2O <-> Cholate + Glycine in the cytosol. Glycocholate amidohydrolase (EC 3.5.1.24), encoded by elim:B2M23_16225.
- Taurocholate + H2O <-> Taurine + Cholate in the cytosol. Taurocholate amidohydrolase (EC 3.5.1.24), encoded by elim:B2M23_16225.
- Taurochenodeoxycholate + H2O <-> Taurine + Chenodiol in the cytosol. chenodeoxycholoyltaurine amidohydrolase (EC 3.5.1.24, 3.5.1.74), encoded by elim:B2M23_16225.